EMBL GEMs Dechloromonas denitrificans ATCC BAA 841: Glycerophospholipid metabolism
Organism: Dechloromonas denitrificans ATCC BAA 841
151 reactions and 16 genes.
The model file names no subsystems; reactions are grouped by the subsystem or pathway that their identifiers have in BiGG, VMH, KEGG or MetaCyc, so a group may be only a fragment of its pathway.

- Dodecanoyl-ACP (n-C12:0ACP) + H+ + Phosphate → Acyl carrier protein + Dodecanoly-phosphate (n-C12:0) in the cytosol. Acyl-(acyl carrier protein):phosphate acyltransferase (C12:0), encoded by WP_066883615.1 or (WP_066883607.1 and WP_066883615.1).
- Dodecanoly-phosphate (n-C12:0) + Glycerol 3-phosphate → 1-dodecanoyl-sn-glycerol 3-phosphate + H+ + Phosphate in the cytosol. Acyl-phosphate:glycerol-3-phosphate acyltransferase (C12:0), encoded by WP_066881016.1.
- 1-dodecanoyl-sn-glycerol 3-phosphate + Dodecanoyl-ACP (n-C12:0ACP) → Acyl carrier protein + 1,2-didodecanoyl-sn-glycerol 3-phosphate in the cytosol. 1-tetradecanoyl-sn-glycerol 3-phosphate O-acyltransferase (n-C12:0) (EC 2.3.1.51), encoded by WP_066885195.1.
- CTP + H+ + 1,2-didodecanoyl-sn-glycerol 3-phosphate → CDP-1,2-didodecanoylglycerol + Diphosphate in the cytosol. CDP-diacylglycerol synthetase (n-C12:0) (EC 2.7.7.41), encoded by WP_066879145.1.
- CDP-1,2-didodecanoylglycerol + Glycerol 3-phosphate → CMP + H+ + Phosphatidylglycerophosphate (didodecanoyl, n-C12:0) in the cytosol. Phosphatidylglycerol synthase (n-C12:0) (EC 2.7.8.5), encoded by WP_066882533.1.
- H2O + Phosphatidylglycerophosphate (didodecanoyl, n-C12:0) → Phosphatidylglycerol (didodecanoyl, n-C12:0) + Phosphate in the cytosol. Phosphatidylglycerol phosphate phosphatase (n-C14:0) (EC 3.1.3.27), encoded by WP_083518533.1.
- CDP-1,2-didodecanoylglycerol + L-Serine → CMP + H+ + Phosphatidylserine (didodecanoyl, n-C12:0) in the cytosol. Phosphatidylserine syntase (n-C12:0) (EC 2.7.8.8), encoded by WP_066880762.1.
- H+ + Phosphatidylserine (didodecanoyl, n-C12:0) → CO2 + Phosphatidylethanolamine (didodecanoyl, n-C12:0) in the cytosol. Phosphatidylserine decarboxylase (n-C12:0) (EC 4.1.1.65), encoded by WP_066882628.1.
- H2O + 1,2-didodecanoyl-sn-glycerol 3-phosphate → 1,2-Diacyl-sn-glycerol (didodecanoyl, n-C12:0) + Phosphate in the cytosol. Phosphatidate phosphatase (n-C12:0), no gene assigned.
- 1,2-Diacyl-sn-glycerol (didodecanoyl, n-C12:0) + ATP → ADP + H+ + 1,2-didodecanoyl-sn-glycerol 3-phosphate in the cytosol. Diacylglycerol kinase (n-C12:0), encoded by WP_066883378.1.
- H+ + Myristoyl-ACP (n-C14:0ACP) + Phosphate → Acyl carrier protein + Tetradecanoyl-phosphate (n-C14:0) in the cytosol. Acyl-(acyl carrier protein):phosphate acyltransferase (C14:0), encoded by WP_066883615.1 or (WP_066883607.1 and WP_066883615.1).
- Glycerol 3-phosphate + Tetradecanoyl-phosphate (n-C14:0) → 1-tetradecanoyl-sn-glycerol 3-phosphate + H+ + Phosphate in the cytosol. Acyl-phosphate:glycerol-3-phosphate acyltransferase (C14:0), encoded by WP_066881016.1.
- 1-tetradecanoyl-sn-glycerol 3-phosphate + Myristoyl-ACP (n-C14:0ACP) → Acyl carrier protein + 1,2-ditetradecanoyl-sn-glycerol 3-phosphate in the cytosol. 1-tetradecanoyl-sn-glycerol 3-phosphate O-acyltransferase (n-C14:0) (EC 2.3.1.51), encoded by WP_066885195.1.
- CTP + H+ + 1,2-ditetradecanoyl-sn-glycerol 3-phosphate → CDP-1,2-ditetradecanoylglycerol + Diphosphate in the cytosol. CDP-diacylglycerol synthetase (n-C14:0) (EC 2.7.7.41), no gene assigned.
- CDP-1,2-ditetradecanoylglycerol + Glycerol 3-phosphate → CMP + H+ + Phosphatidylglycerophosphate (ditetradecanoyl, n-C14:0) in the cytosol. Phosphatidylglycerol synthase (n-C14:0), encoded by WP_066882533.1.
- H2O + Phosphatidylglycerophosphate (ditetradecanoyl, n-C14:0) → Phosphatidylglycerol (ditetradecanoyl, n-C14:0) + Phosphate in the cytosol. Phosphatidylglycerol phosphate phosphatase (n-C14:0), encoded by WP_083518533.1.
- CDP-1,2-ditetradecanoylglycerol + L-Serine → CMP + H+ + Phosphatidylserine (ditetradecanoyl, n-C14:0) in the cytosol. Phosphatidylserine syntase (n-C14:0), no gene assigned.
- H+ + Phosphatidylserine (ditetradecanoyl, n-C14:0) → CO2 + Phosphatidylethanolamine (ditetradecanoyl, n-C14:0) in the cytosol. Phosphatidylserine decarboxylase (n-C14:0), encoded by WP_066882628.1.
- H2O + 1,2-ditetradecanoyl-sn-glycerol 3-phosphate → 1,2-Diacyl-sn-glycerol (ditetradecanoyl, n-C14:0) + Phosphate in the cytosol. Phosphatidate phosphatase (n-C14:0), no gene assigned.
- 1,2-Diacyl-sn-glycerol (ditetradecanoyl, n-C14:0) + ATP → ADP + H+ + 1,2-ditetradecanoyl-sn-glycerol 3-phosphate in the cytosol. Diacylglycerol kinase (n-C14:0), encoded by WP_066883378.1.
- H+ + Phosphate + Cis-tetradec-7-enoyl-[acyl-carrier protein] (n-C14:1) → Acyl carrier protein + Tetradecanoyl-phosphate (n-C14:1) in the cytosol. Acyl-(acyl carrier protein):phosphate acyltransferase (C14:1), encoded by WP_066883615.1 or (WP_066883607.1 and WP_066883615.1).
- Glycerol 3-phosphate + Tetradecanoyl-phosphate (n-C14:1) → 1-tetradec-7-enoyl-sn-glycerol 3-phosphate + H+ + Phosphate in the cytosol. Acyl-phosphate:glycerol-3-phosphate acyltransferase (C14:1), encoded by WP_066881016.1.
- 1-tetradec-7-enoyl-sn-glycerol 3-phosphate + Cis-tetradec-7-enoyl-[acyl-carrier protein] (n-C14:1) → Acyl carrier protein + 1,2-ditetradec-7-enoyl-sn-glycerol 3-phosphate in the cytosol. 1-tetradec-7-enoyl-sn-glycerol 3-phosphate O-acyltransferase (n-C14:1) (EC 2.3.1.51), encoded by WP_066885195.1.
- CTP + H+ + 1,2-ditetradec-7-enoyl-sn-glycerol 3-phosphate → CDP-1,2-ditetradec-7-enoylglycerol + Diphosphate in the cytosol. CDP-diacylglycerol synthetase (n-C14:1) (EC 2.7.7.41), no gene assigned.
- CDP-1,2-ditetradec-7-enoylglycerol + Glycerol 3-phosphate → CMP + H+ + Phosphatidylglycerophosphate (ditetradec-7-enoyl, n-C14:1) in the cytosol. Phosphatidylglycerol synthase (n-C14:1), encoded by WP_066882533.1.
- H2O + Phosphatidylglycerophosphate (ditetradec-7-enoyl, n-C14:1) → Phosphatidylglycerol (ditetradec-7-enoyl, n-C14:1) + Phosphate in the cytosol. Phosphatidylglycerol phosphate phosphatase (n-C14:1), encoded by WP_083518533.1.
- CDP-1,2-ditetradec-7-enoylglycerol + L-Serine → CMP + H+ + Phosphatidylserine (ditetradec-7-enoyl, n-C14:1) in the cytosol. Phosphatidylserine syntase (n-C14:1), no gene assigned.
- H+ + Phosphatidylserine (ditetradec-7-enoyl, n-C14:1) → CO2 + Phosphatidylethanolamine (ditetradec-7-enoyl, n-C14:1) in the cytosol. Phosphatidylserine decarboxylase (n-C14:1), encoded by WP_066882628.1.
- H2O + 1,2-ditetradec-7-enoyl-sn-glycerol 3-phosphate → 1,2-Diacyl-sn-glycerol (ditetradec-7-enoyl, n-C14:1) + Phosphate in the cytosol. Phosphatidate phosphatase (n-C14:1), no gene assigned.
- 1,2-Diacyl-sn-glycerol (ditetradec-7-enoyl, n-C14:1) + ATP → ADP + H+ + 1,2-ditetradec-7-enoyl-sn-glycerol 3-phosphate in the cytosol. Diacylglycerol kinase (n-C14:1), encoded by WP_066883378.1.
- H+ + Palmitoyl-ACP (n-C16:0ACP) + Phosphate → Acyl carrier protein + Hexadecanoyl-phosphate (n-C16:0) in the cytosol. Acyl-(acyl carrier protein):phosphate acyltransferase (C16:0), encoded by WP_066883615.1 or (WP_066883607.1 and WP_066883615.1).
- Glycerol 3-phosphate + Hexadecanoyl-phosphate (n-C16:0) → 1-hexadecanoyl-sn-glycerol 3-phosphate + H+ + Phosphate in the cytosol. Acyl-phosphate:glycerol-3-phosphate acyltransferase (C16:0), encoded by WP_066881016.1.
- 1-hexadecanoyl-sn-glycerol 3-phosphate + Palmitoyl-ACP (n-C16:0ACP) → Acyl carrier protein + 1,2-dihexadecanoyl-sn-glycerol 3-phosphate in the cytosol. 1-hexadecanoyl-sn-glycerol 3-phosphate O-acyltransferase (n-C16:0) (EC 2.3.1.51), encoded by WP_066885195.1.
- CTP + H+ + 1,2-dihexadecanoyl-sn-glycerol 3-phosphate → CDP-1,2-dihexadecanoylglycerol + Diphosphate in the cytosol. CDP-diacylglycerol synthetase (n-C16:0) (EC 2.7.7.41), encoded by WP_066879145.1.
- CDP-1,2-dihexadecanoylglycerol + Myo-Inositol → CMP + H+ + Phosphatidyl 1D myo inositol in the cytosol. CDPPT160, no gene assigned.
- CDP-1,2-dihexadecanoylglycerol + Glycerol 3-phosphate → CMP + H+ + Phosphatidylglycerophosphate (dihexadecanoyl, n-C16:0) in the cytosol. Phosphatidylglycerol synthase (n-C16:0) (EC 2.7.8.5), encoded by WP_066882533.1.
- H2O + Phosphatidylglycerophosphate (dihexadecanoyl, n-C16:0) → Phosphatidylglycerol (dihexadecanoyl, n-C16:0) + Phosphate in the cytosol. Phosphatidylglycerol phosphate phosphatase (n-C16:0) (EC 3.1.3.27), encoded by WP_083518533.1.
- CDP-1,2-dihexadecanoylglycerol + L-Serine → CMP + H+ + Phosphatidylserine (dihexadecanoyl, n-C16:0) in the cytosol. Phosphatidylserine syntase (n-C16:0) (EC 2.7.8.8), encoded by WP_066880762.1.
- H+ + Phosphatidylserine (dihexadecanoyl, n-C16:0) → CO2 + Phosphatidylethanolamine (dihexadecanoyl, n-C16:0) in the cytosol. Phosphatidylserine decarboxylase (n-C16:0) (EC 4.1.1.65), encoded by WP_066882628.1.
- H+ + Cis-hexadec-9-enoyl-[acyl-carrier protein] (n-C16:1) + Phosphate → Acyl carrier protein + Hexadecanoyl-phosphate (n-C16:1) in the cytosol. Acyl-(acyl carrier protein):phosphate acyltransferase (C16:1), encoded by WP_066883615.1 or (WP_066883607.1 and WP_066883615.1).
- Glycerol 3-phosphate + Hexadecanoyl-phosphate (n-C16:1) → 1-hexadec-9-enoyl-sn-glycerol 3-phosphate + H+ + Phosphate in the cytosol. Acyl-phosphate:glycerol-3-phosphate acyltransferase (C16:1), encoded by WP_066881016.1.
- 1-hexadec-9-enoyl-sn-glycerol 3-phosphate + Cis-hexadec-9-enoyl-[acyl-carrier protein] (n-C16:1) → Acyl carrier protein + 1,2-dihexadec-9-enoyl-sn-glycerol 3-phosphate in the cytosol. 1-hexadec-7-enoyl-sn-glycerol 3-phosphate O-acyltransferase (n-C16:1) (EC 2.3.1.51), encoded by WP_066885195.1.
- CTP + H+ + 1,2-dihexadec-9-enoyl-sn-glycerol 3-phosphate → CDP-1,2-dihexadec-9-enoylglycerol + Diphosphate in the cytosol. CDP-diacylglycerol synthetase (n-C16:1) (EC 2.7.7.41), encoded by WP_066879145.1.
- CDP-1,2-dihexadec-9-enoylglycerol + Glycerol 3-phosphate → CMP + H+ + Phosphatidylglycerophosphate (dihexadec-9-enoyl, n-C16:1) in the cytosol. Phosphatidylglycerol synthase (n-C16:1) (EC 2.7.8.5), encoded by WP_066882533.1.
- H2O + Phosphatidylglycerophosphate (dihexadec-9-enoyl, n-C16:1) → Phosphatidylglycerol (dihexadec-9-enoyl, n-C16:1) + Phosphate in the cytosol. Phosphatidylglycerol phosphate phosphatase (n-C16:1) (EC 3.1.3.27), encoded by WP_083518533.1.
- CDP-1,2-dihexadec-9-enoylglycerol + L-Serine → CMP + H+ + Phosphatidylserine (dihexadec-9-enoyl, n-C16:1) in the cytosol. Phosphatidylserine syntase (n-C16:1) (EC 2.7.8.8), encoded by WP_066880762.1.
- H+ + Phosphatidylserine (dihexadec-9-enoyl, n-C16:1) → CO2 + Phosphatidylethanolamine (dihexadec-9enoyl, n-C16:1) in the cytosol. Phosphatidylserine decarboxylase (n-C16:1) (EC 4.1.1.65), encoded by WP_066882628.1.
- H2O + 1,2-dihexadec-9-enoyl-sn-glycerol 3-phosphate → 1,2-Diacyl-sn-glycerol (dihexadec-9-enoyl, n-C16:1) + Phosphate in the cytosol. Phosphatidate phosphatase (n-C16:1), no gene assigned.
- 1,2-Diacyl-sn-glycerol (dihexadec-9-enoyl, n-C16:1) + ATP → ADP + H+ + 1,2-dihexadec-9-enoyl-sn-glycerol 3-phosphate in the cytosol. Diacylglycerol kinase (n-C16:1), encoded by WP_066883378.1.
- H+ + Octadecanoyl-ACP (n-C18:0ACP) + Phosphate → Acyl carrier protein + Octadecanoyl-phosphate (n-C18:0) in the cytosol. Acyl-(acyl carrier protein):phosphate acyltransferase (C18:0), encoded by WP_066883615.1 or (WP_066883607.1 and WP_066883615.1).
- Glycerol 3-phosphate + Octadecanoyl-phosphate (n-C18:0) → 1-octadecanoyl-sn-glycerol 3-phosphate + H+ + Phosphate in the cytosol. Acyl-phosphate:glycerol-3-phosphate acyltransferase (C18:0), encoded by WP_066881016.1.
- 1-octadecanoyl-sn-glycerol 3-phosphate + Octadecanoyl-ACP (n-C18:0ACP) → Acyl carrier protein + 1,2-dioctadecanoyl-sn-glycerol 3-phosphate in the cytosol. 1-octadecanoyl-sn-glycerol 3-phosphate O-acyltransferase (n-C18:0) (EC 2.3.1.51), encoded by WP_066885195.1.
- CTP + H+ + 1,2-dioctadecanoyl-sn-glycerol 3-phosphate → CDP-1,2-dioctadecanoylglycerol + Diphosphate in the cytosol. CDP-diacylglycerol synthetase (n-C18:0) (EC 2.7.7.41), encoded by WP_066879145.1.
- CDP-1,2-dioctadecanoylglycerol + Glycerol 3-phosphate → CMP + H+ + Phosphatidylglycerophosphate (dioctadecanoyl, n-C18:0) in the cytosol. Phosphatidylglycerol synthase (n-C18:0) (EC 2.7.8.5), encoded by WP_066882533.1.
- H2O + Phosphatidylglycerophosphate (dioctadecanoyl, n-C18:0) → Phosphatidylglycerol (dioctadecanoyl, n-C18:0) + Phosphate in the cytosol. Phosphatidylglycerol phosphate phosphatase (n-C18:0) (EC 3.1.3.27), encoded by WP_083518533.1.
- CDP-1,2-dioctadecanoylglycerol + L-Serine → CMP + H+ + Phosphatidylserine (dioctadecanoyl, n-C18:0) in the cytosol. Phosphatidylserine syntase (n-C18:0) (EC 2.7.8.8), encoded by WP_066880762.1.
- H+ + Phosphatidylserine (dioctadecanoyl, n-C18:0) → CO2 + Phosphatidylethanolamine (dioctadecanoyl, n-C18:0) in the cytosol. Phosphatidylserine decarboxylase (n-C18:0) (EC 4.1.1.65), encoded by WP_066882628.1.
- H2O + 1,2-dioctadecanoyl-sn-glycerol 3-phosphate → 1,2-Diacyl-sn-glycerol (dioctadecanoyl, n-C18:0) + Phosphate in the cytosol. Phosphatidate phosphatase (n-C18:0), no gene assigned.
- 1,2-Diacyl-sn-glycerol (dioctadecanoyl, n-C18:0) + ATP → ADP + H+ + 1,2-dioctadecanoyl-sn-glycerol 3-phosphate in the cytosol. Diacylglycerol kinase (n-C18:0), encoded by WP_066883378.1.
- H+ + Cis-octadec-11-enoyl-[acyl-carrier protein] (n-C18:1) + Phosphate → Acyl carrier protein + Octadecanoyl-phosphate (n-C18:1) in the cytosol. Acyl-(acyl carrier protein):phosphate acyltransferase (C18:1), encoded by WP_066883615.1 or (WP_066883607.1 and WP_066883615.1).
- Glycerol 3-phosphate + Octadecanoyl-phosphate (n-C18:1) → 1-octadec-11-enoyl-sn-glycerol 3-phosphate + H+ + Phosphate in the cytosol. Acyl-phosphate:glycerol-3-phosphate acyltransferase (C18:1), encoded by WP_066881016.1.
- 1-octadec-11-enoyl-sn-glycerol 3-phosphate + Cis-octadec-11-enoyl-[acyl-carrier protein] (n-C18:1) → Acyl carrier protein + 1,2-dioctadec-11-enoyl-sn-glycerol 3-phosphate in the cytosol. 1-octadec-7-enoyl-sn-glycerol 3-phosphate O-acyltransferase (n-C18:1) (EC 2.3.1.51), encoded by WP_066885195.1.
- CTP + H+ + 1,2-dioctadec-11-enoyl-sn-glycerol 3-phosphate → CDP-1,2-dioctadec-11-enoylglycerol + Diphosphate in the cytosol. CDP-diacylglycerol synthetase (n-C18:1) (EC 2.7.7.41), encoded by WP_066879145.1.
- CDP-1,2-dioctadec-11-enoylglycerol + Glycerol 3-phosphate → CMP + H+ + Phosphatidylglycerophosphate (dioctadec-11-enoyl, n-C18:1) in the cytosol. Phosphatidylglycerol synthase (n-C18:1) (EC 2.7.8.5), encoded by WP_066882533.1.
- H2O + Phosphatidylglycerophosphate (dioctadec-11-enoyl, n-C18:1) → Phosphatidylglycerol (dioctadec-11-enoyl, n-C18:1) + Phosphate in the cytosol. Phosphatidylglycerol phosphate phosphatase (n-C18:1) (EC 3.1.3.27), encoded by WP_083518533.1.
- CDP-1,2-dioctadec-11-enoylglycerol + L-Serine → CMP + H+ + Phosphatidylserine (dioctadec-11-enoyl, n-C18:1) in the cytosol. Phosphatidylserine syntase (n-C18:1) (EC 2.7.8.8), encoded by WP_066880762.1.
- H+ + Phosphatidylserine (dioctadec-11-enoyl, n-C18:1) → CO2 + Phosphatidylethanolamine (dioctadec-11-enoyl, n-C18:1) in the cytosol. Phosphatidylserine decarboxylase (n-C18:1) (EC 4.1.1.65), encoded by WP_066882628.1.
- 1,2-Diacyl-sn-glycerol (dihexadecanoyl, n-C16:0) + ATP → ADP + H+ + 1,2-dihexadecanoyl-sn-glycerol 3-phosphate in the cytosol. Diacylglycerol kinase (n-C16:0) (EC 2.7.1.107), encoded by WP_066883378.1.
- 1,2-Diacyl-sn-glycerol (dioctadec-11-enoyl, n-C18:1) + ATP → ADP + H+ + 1,2-dioctadec-11-enoyl-sn-glycerol 3-phosphate in the cytosol. Diacylglycerol kinase (n-C18:1), encoded by WP_066883378.1.
- 2-octadec-11-enoyl-sn-glycerol 3-phosphate + H2O → Glycerol 3-phosphate + 2 H+ + Octadecenoate (n-C18:1) in the cytosol. Lysophospholipase L2 (2-acylglycerophosphotidate, n-C18:1), no gene assigned.
- Dodecanoyl-ACP (n-C12:0ACP) + Glycerol 3-phosphate → 1-dodecanoyl-sn-glycerol 3-phosphate + Acyl carrier protein in the cytosol. Glycerol-3-phosphate acyltransferase (C12:0) (EC 2.3.1.15), encoded by WP_066883615.1.
- Glycerol 3-phosphate + Myristoyl-ACP (n-C14:0ACP) → 1-tetradecanoyl-sn-glycerol 3-phosphate + Acyl carrier protein in the cytosol. Glycerol-3-phosphate acyltransferase (C14:0) (EC 2.3.1.15), encoded by WP_066883615.1.
- Glycerol 3-phosphate + Palmitoyl-ACP (n-C16:0ACP) → 1-hexadecanoyl-sn-glycerol 3-phosphate + Acyl carrier protein in the cytosol. Glycerol-3-phosphate acyltransferase (C16:0) (EC 2.3.1.15), encoded by WP_066883615.1.
- Glycerol 3-phosphate + Cis-hexadec-9-enoyl-[acyl-carrier protein] (n-C16:1) → 1-hexadec-9-enoyl-sn-glycerol 3-phosphate + Acyl carrier protein in the cytosol. Glycerol-3-phosphate acyltransferase (C16:1) (EC 2.3.1.15), encoded by WP_066883615.1.
- Glycerol 3-phosphate + Octadecanoyl-ACP (n-C18:0ACP) → 1-octadecanoyl-sn-glycerol 3-phosphate + Acyl carrier protein in the cytosol. Glycerol-3-phosphate acyltransferase (C18:0) (EC 2.3.1.15), encoded by WP_066883615.1.
- Glycerol 3-phosphate + Cis-octadec-11-enoyl-[acyl-carrier protein] (n-C18:1) → 1-octadec-11-enoyl-sn-glycerol 3-phosphate + Acyl carrier protein in the cytosol. Glycerol-3-phosphate acyltransferase (C18:1) (EC 2.3.1.15), encoded by WP_066883615.1.
- Glycerol 3-phosphate + Nicotinamide adenine dinucleotide ⇌ Dihydroxyacetone phosphate + H+ + Nicotinamide adenine dinucleotide - reduced in the cytosol. Glycerol-3-phosphate dehydrogenase (NAD) (EC 1.1.1.94), encoded by WP_066881177.1.
- Dihydroxyacetone phosphate + H+ + Nicotinamide adenine dinucleotide phosphate - reduced → Glycerol 3-phosphate + Nicotinamide adenine dinucleotide phosphate in the cytosol. Glycerol-3-phosphate dehydrogenase (NADP) (EC 1.1.1.94), encoded by WP_066881177.1.
- 2-Acyl-sn-glycero-3-phosphoethanolamine (n-C18:1) + ATP + Octadecenoate (n-C18:1) → AMP + Phosphatidylethanolamine (dioctadec-11-enoyl, n-C18:1) + Diphosphate in the cytosol. 2-acyl-glycerophospho-ethanolamine acyltransferase (n-C18:1), encoded by WP_066880123.1.
- 2-Acyl-sn-glycero-3-phosphoglycerol (n-C18:1) + ATP + Octadecenoate (n-C18:1) → AMP + Phosphatidylglycerol (dioctadec-11-enoyl, n-C18:1) + Diphosphate in the cytosol. 2-acyl-glycerophospho-glycerol acyltransferase (n-C18:1), encoded by WP_066880123.1.
- 2-Acyl-sn-glycero-3-phosphoethanolamine (n-C12:0) + H2O → Dodecanoate (n-C12:0) + Sn-Glycero-3-phosphoethanolamine + H+ in the cytosol. Lysophospholipase L2 (2-acylglycerophosphoethanolamine, n-C12:0), no gene assigned.
- 2-Acyl-sn-glycero-3-phosphoethanolamine (n-C12:0) + ATP + Dodecanoate (n-C12:0) → AMP + Phosphatidylethanolamine (didodecanoyl, n-C12:0) + Diphosphate in the cytosol. 2-acyl-glycerophospho-ethanolamine acyltransferase (n-C12:0), encoded by WP_066880123.1.
- 2-Acyl-sn-glycero-3-phosphoglycerol (n-C12:0) + ATP + Dodecanoate (n-C12:0) → AMP + Phosphatidylglycerol (didodecanoyl, n-C12:0) + Diphosphate in the cytosol. 2-acyl-glycerophospho-glycerol acyltransferase (n-C12:0), encoded by WP_066880123.1.
- Sn-Glycero-3-phosphoethanolamine + H2O → Ethanolamine + Glycerol 3-phosphate + H+ in the cytosol. Glycerophosphodiester phosphodiesterase (Glycerophosphoethanolamine) (EC 3.1.4.46), encoded by WP_066883953.1.
- 2-Acyl-sn-glycero-3-phosphoethanolamine (n-C14:0) + H2O → Sn-Glycero-3-phosphoethanolamine + H+ + Tetradecanoate (n-C14:0) in the cytosol. Lysophospholipase L2 (2-acylglycerophosphoethanolamine, n-C14:0), no gene assigned.
- 2-Acyl-sn-glycero-3-phosphoethanolamine (n-C14:0) + ATP + Tetradecanoate (n-C14:0) → AMP + Phosphatidylethanolamine (ditetradecanoyl, n-C14:0) + Diphosphate in the cytosol. 2-acyl-glycerophospho-ethanolamine acyltransferase (n-C14:0), encoded by WP_066880123.1.
- 2-Acyl-sn-glycero-3-phosphoglycerol (n-C14:0) + ATP + Tetradecanoate (n-C14:0) → AMP + Phosphatidylglycerol (ditetradecanoyl, n-C14:0) + Diphosphate in the cytosol. 2-acyl-glycerophospho-glycerol acyltransferase (n-C14:0), encoded by WP_066880123.1.
- 2-Acyl-sn-glycero-3-phosphoethanolamine (n-C14:1) + H2O → Sn-Glycero-3-phosphoethanolamine + H+ + Tetradecenoate (n-C14:1) in the cytosol. Lysophospholipase L2 (2-acylglycerophosphoethanolamine, n-C14:1), no gene assigned.
- 2-Acyl-sn-glycero-3-phosphoethanolamine (n-C14:1) + ATP + Tetradecenoate (n-C14:1) → AMP + Phosphatidylethanolamine (ditetradec-7-enoyl, n-C14:1) + Diphosphate in the cytosol. 2-acyl-glycerophospho-ethanolamine acyltransferase (n-C14:1), encoded by WP_066880123.1.
- 2-Acyl-sn-glycero-3-phosphoglycerol (n-C14:1) + ATP + Tetradecenoate (n-C14:1) → AMP + Phosphatidylglycerol (ditetradec-7-enoyl, n-C14:1) + Diphosphate in the cytosol. 2-acyl-glycerophospho-glycerol acyltransferase (n-C14:1), encoded by WP_066880123.1.
- 2-Acyl-sn-glycero-3-phosphoethanolamine (n-C16:0) + H2O → Sn-Glycero-3-phosphoethanolamine + H+ + Hexadecanoate (n-C16:0) in the cytosol. Lysophospholipase L2 (2-acylglycerophosphoethanolamine, n-C16:0) (EC 3.1.1.5), no gene assigned.
- 2-Acyl-sn-glycero-3-phosphoethanolamine (n-C16:0) + ATP + Hexadecanoate (n-C16:0) → AMP + Phosphatidylethanolamine (dihexadecanoyl, n-C16:0) + Diphosphate in the cytosol. 2-acyl-glycerophospho-ethanolamine acyltransferase (n-C16:0) (EC 2.3.1.40), encoded by WP_066880123.1.
- 2-Acyl-sn-glycero-3-phosphoglycerol (n-C16:0) + ATP + Hexadecanoate (n-C16:0) → AMP + Phosphatidylglycerol (dihexadecanoyl, n-C16:0) + Diphosphate in the cytosol. 2-acyl-glycerophospho-glycerol acyltransferase (n-C16:0), encoded by WP_066880123.1.
- 2-Acyl-sn-glycero-3-phosphoethanolamine (n-C16:1) + H2O → Sn-Glycero-3-phosphoethanolamine + H+ + Hexadecenoate (n-C16:1) in the cytosol. Lysophospholipase L2 (2-acylglycerophosphoethanolamine, n-C16:1), no gene assigned.
- 2-Acyl-sn-glycero-3-phosphoethanolamine (n-C16:1) + ATP + Hexadecenoate (n-C16:1) → AMP + Phosphatidylethanolamine (dihexadec-9enoyl, n-C16:1) + Diphosphate in the cytosol. 2-acyl-glycerophospho-ethanolamine acyltransferase (n-C16:1), encoded by WP_066880123.1.
- 2-Acyl-sn-glycero-3-phosphoglycerol (n-C16:1) + ATP + Hexadecenoate (n-C16:1) → AMP + Phosphatidylglycerol (dihexadec-9-enoyl, n-C16:1) + Diphosphate in the cytosol. 2-acyl-glycerophospho-glycerol acyltransferase (n-C16:1), encoded by WP_066880123.1.
- 2-Acyl-sn-glycero-3-phosphoethanolamine (n-C18:0) + H2O → Sn-Glycero-3-phosphoethanolamine + H+ + Octadecanoate (n-C18:0) in the cytosol. Lysophospholipase L2 (2-acylglycerophosphoethanolamine, n-C18:0) (EC 3.1.1.5), no gene assigned.
- 2-Acyl-sn-glycero-3-phosphoethanolamine (n-C18:0) + ATP + Octadecanoate (n-C18:0) → AMP + Phosphatidylethanolamine (dioctadecanoyl, n-C18:0) + Diphosphate in the cytosol. 2-acyl-glycerophospho-ethanolamine acyltransferase (n-C18:0) (EC 2.3.1.40), encoded by WP_066880123.1.
- 2-Acyl-sn-glycero-3-phosphoglycerol (n-C18:0) + ATP + Octadecanoate (n-C18:0) → AMP + Phosphatidylglycerol (dioctadecanoyl, n-C18:0) + Diphosphate in the cytosol. 2-acyl-glycerophospho-glycerol acyltransferase (n-C18:0), encoded by WP_066880123.1.
- 2-Acyl-sn-glycero-3-phosphoethanolamine (n-C18:1) + H2O → Sn-Glycero-3-phosphoethanolamine + H+ + Octadecenoate (n-C18:1) in the cytosol. Lysophospholipase L2 (2-acylglycerophosphoethanolamine, n-C18:1), no gene assigned.
- 2-Acyl-sn-glycero-3-phosphoglycerol (n-C14:1) + H2O → Glycerophosphoglycerol + H+ + Tetradecenoate (n-C14:1) in the cytosol. Lysophospholipase L2 (2-acylglycerophosphoglycerol, n-C14:1), no gene assigned.
- Glycerophosphoglycerol + H2O → Glycerol + Glycerol 3-phosphate + H+ in the cytosol. Glycerophosphodiester phosphodiesterase (Glycerophosphoglycerol) (EC 3.1.4.46), encoded by WP_066883953.1.
- H2O + Phosphatidylglycerophosphate (didodecanoyl, n-C12:0) → Phosphatidylglycerol (didodecanoyl, n-C12:0) + Phosphate in the periplasm. Phosphatidylglycerol phosphate phosphatase (periplasm, n-C14:0) (EC 3.1.3.27), encoded by WP_083518533.1.
- 2 Phosphatidylglycerol (didodecanoyl, n-C12:0) ⇌ Cardiolipin (tetradodecanoyl, n-C12:0) + Glycerol in the periplasm. Cardiolipin synthase (periplasmic, n-C12:0), encoded by WP_066881392.1 or WP_066887302.1.
- Cardiolipin (tetradodecanoyl, n-C12:0) + H2O → H+ + 1,2-didodecanoyl-sn-glycerol 3-phosphate + Phosphatidylglycerol (didodecanoyl, n-C12:0) in the periplasm. Cardiolipin hydrolase (periplasm, n-C12:0), no gene assigned.
- H2O + 1,2-didodecanoyl-sn-glycerol 3-phosphate → 1-dodecanoyl-sn-glycerol 3-phosphate + Dodecanoate (n-C12:0) + H+ in the periplasm. Phospholipase A2 (phosphatidate, n-C12:0) (periplasm) (EC 3.1.1.4), no gene assigned.
- 1-dodecanoyl-sn-glycerol 3-phosphate + H2O → Dodecanoate (n-C12:0) + Glycerol 3-phosphate + H+ in the periplasm. Lysophospholipase L1 (2-acylglycerophosphotidate, n-C12:0) (periplasm) (EC 3.1.1.5), encoded by WP_066879678.1.
- H2O + Phosphatidylglycerol (didodecanoyl, n-C12:0) → 2-Acyl-sn-glycero-3-phosphoglycerol (n-C12:0) + Dodecanoate (n-C12:0) + H+ in the periplasm. Phospholipase A1 (phosphatidylglycerol, n-C12:0) (periplasm), no gene assigned.
- 2 Phosphatidylglycerol (ditetradecanoyl, n-C14:0) ⇌ Cardiolipin (tetratetradecanoyl, n-C14:0) + Glycerol in the periplasm. Cardiolipin synthase (periplasmic, n-C14:0), encoded by WP_066881392.1 or WP_066887302.1.
- Cardiolipin (tetratetradecanoyl, n-C14:0) + H2O → H+ + 1,2-ditetradecanoyl-sn-glycerol 3-phosphate + Phosphatidylglycerol (ditetradecanoyl, n-C14:0) in the periplasm. Cardiolipin hydrolase (periplasm, n-C14:0), no gene assigned.
- H2O + 1,2-ditetradecanoyl-sn-glycerol 3-phosphate → 1-tetradecanoyl-sn-glycerol 3-phosphate + H+ + Tetradecanoate (n-C14:0) in the periplasm. Phospholipase A2 (phosphatidate, n-C14:0) (periplasm) (EC 3.1.1.4), no gene assigned.
- 1-tetradecanoyl-sn-glycerol 3-phosphate + H2O → Glycerol 3-phosphate + H+ + Tetradecanoate (n-C14:0) in the periplasm. Lysophospholipase L1 (2-acylglycerophosphotidate, n-C14:0) (periplasm) (EC 3.1.1.5), encoded by WP_066879678.1.
- H2O + Phosphatidylglycerol (ditetradecanoyl, n-C14:0) → 2-Acyl-sn-glycero-3-phosphoglycerol (n-C14:0) + H+ + Tetradecanoate (n-C14:0) in the periplasm. Phospholipase A1 (phosphatidylglycerol, n-C14:0) (periplasm), no gene assigned.
- 2 Phosphatidylglycerol (ditetradec-7-enoyl, n-C14:1) ⇌ Cardiolipin (tetratetradec-7-enoyl, n-C14:1) + Glycerol in the periplasm. Cardiolipin synthase (periplasmic, n-C14:1), encoded by WP_066881392.1 or WP_066887302.1.
- Cardiolipin (tetratetradec-7-enoyl, n-C14:1) + H2O → H+ + 1,2-ditetradec-7-enoyl-sn-glycerol 3-phosphate + Phosphatidylglycerol (ditetradec-7-enoyl, n-C14:1) in the periplasm. Cardiolipin hydrolase (periplasm, n-C14:1), no gene assigned.
- H2O + 1,2-ditetradec-7-enoyl-sn-glycerol 3-phosphate → 1-tetradec-7-enoyl-sn-glycerol 3-phosphate + H+ + Tetradecenoate (n-C14:1) in the periplasm. Phospholipase A2 (phosphatidate, n-C14:1) (periplasm) (EC 3.1.1.4), no gene assigned.
- 1-tetradec-7-enoyl-sn-glycerol 3-phosphate + H2O → Glycerol 3-phosphate + H+ + Tetradecenoate (n-C14:1) in the periplasm. Lysophospholipase L1 (2-acylglycerophosphotidate, n-C14:1) (periplasm) (EC 3.1.1.5), encoded by WP_066879678.1.
- H2O + Phosphatidylglycerol (ditetradec-7-enoyl, n-C14:1) → 2-Acyl-sn-glycero-3-phosphoglycerol (n-C14:1) + H+ + Tetradecenoate (n-C14:1) in the periplasm. Phospholipase A1 (phosphatidylglycerol, n-C14:1) (periplasm), no gene assigned.
- 2 Phosphatidylglycerol (dihexadecanoyl, n-C16:0) ⇌ Cardiolipin (tetrahexadecanoyl, n-C16:0) + Glycerol in the periplasm. Cardiolipin synthase (periplasmic, n-C16:0), encoded by WP_066881392.1 or WP_066887302.1.
- Cardiolipin (tetrahexadecanoyl, n-C16:0) + H2O → H+ + 1,2-dihexadecanoyl-sn-glycerol 3-phosphate + Phosphatidylglycerol (dihexadecanoyl, n-C16:0) in the periplasm. Cardiolipin hydrolase (periplasm, n-C16:0), no gene assigned.
- H2O + 1,2-dihexadecanoyl-sn-glycerol 3-phosphate → 1-hexadecanoyl-sn-glycerol 3-phosphate + H+ + Hexadecanoate (n-C16:0) in the periplasm. Phospholipase A2 (phosphatidate, n-C16:0) (periplasm) (EC 3.1.1.4), no gene assigned.
- 1-hexadecanoyl-sn-glycerol 3-phosphate + H2O → Glycerol 3-phosphate + H+ + Hexadecanoate (n-C16:0) in the periplasm. Lysophospholipase L1 (2-acylglycerophosphotidate, n-C16:0) (periplasm) (EC 3.1.1.5), encoded by WP_066879678.1.
- H2O + Phosphatidylglycerol (dihexadecanoyl, n-C16:0) → 2-Acyl-sn-glycero-3-phosphoglycerol (n-C16:0) + H+ + Hexadecanoate (n-C16:0) in the periplasm. Phospholipase A1 (phosphatidylglycerol, n-C16:0) (periplasm), no gene assigned.
- 2 Phosphatidylglycerol (dihexadec-9-enoyl, n-C16:1) ⇌ Cardiolipin (tetrahexadec-9-enoyl, n-C16:1) + Glycerol in the periplasm. Cardiolipin synthase (periplasmic, n-C16:1), encoded by WP_066881392.1 or WP_066887302.1.
- Cardiolipin (tetrahexadec-9-enoyl, n-C16:1) + H2O → H+ + 1,2-dihexadec-9-enoyl-sn-glycerol 3-phosphate + Phosphatidylglycerol (dihexadec-9-enoyl, n-C16:1) in the periplasm. Cardiolipin hydrolase (periplasm, n-C16:1), no gene assigned.
- H2O + 1,2-dihexadec-9-enoyl-sn-glycerol 3-phosphate → 1-hexadec-9-enoyl-sn-glycerol 3-phosphate + H+ + Hexadecenoate (n-C16:1) in the periplasm. Phospholipase A2 (phosphatidate, n-C16:1) (periplasm), no gene assigned.
- 1-hexadec-9-enoyl-sn-glycerol 3-phosphate + H2O → Glycerol 3-phosphate + H+ + Hexadecenoate (n-C16:1) in the periplasm. Lysophospholipase L1 (2-acylglycerophosphotidate, n-C16:1) (periplasm), encoded by WP_066879678.1.
- H2O + Phosphatidylglycerol (dihexadec-9-enoyl, n-C16:1) → 2-Acyl-sn-glycero-3-phosphoglycerol (n-C16:1) + H+ + Hexadecenoate (n-C16:1) in the periplasm. Phospholipase A1 (phosphatidylglycerol, n-C16:1) (periplasm), no gene assigned.
- 2 Phosphatidylglycerol (dioctadecanoyl, n-C18:0) ⇌ Cardiolipin (tetraoctadecanoyl, n-C18:0) + Glycerol in the periplasm. Cardiolipin synthase (periplasmic, n-C18:0), encoded by WP_066881392.1 or WP_066887302.1.
- Cardiolipin (tetraoctadecanoyl, n-C18:0) + H2O → H+ + 1,2-dioctadecanoyl-sn-glycerol 3-phosphate + Phosphatidylglycerol (dioctadecanoyl, n-C18:0) in the periplasm. Cardiolipin hydrolase (periplasm, n-C18:0), no gene assigned.
- H2O + 1,2-dioctadecanoyl-sn-glycerol 3-phosphate → 1-octadecanoyl-sn-glycerol 3-phosphate + H+ + Octadecanoate (n-C18:0) in the periplasm. Phospholipase A2 (phosphatidate, n-C18:0) (periplasm) (EC 3.1.1.4), no gene assigned.
- 1-octadecanoyl-sn-glycerol 3-phosphate + H2O → Glycerol 3-phosphate + H+ + Octadecanoate (n-C18:0) in the periplasm. Lysophospholipase L1 (2-acylglycerophosphotidate, n-C18:0) (periplasm) (EC 3.1.1.5), encoded by WP_066879678.1.
- H2O + Phosphatidylglycerol (dioctadecanoyl, n-C18:0) → 2-Acyl-sn-glycero-3-phosphoglycerol (n-C18:0) + H+ + Octadecanoate (n-C18:0) in the periplasm. Phospholipase A1 (phosphatidylglycerol, n-C18:0) (periplasm), no gene assigned.
- 2 Phosphatidylglycerol (dioctadec-11-enoyl, n-C18:1) ⇌ Cardiolipin (tetraoctadec-11-enoyl, n-C18:1) + Glycerol in the periplasm. Cardiolipin synthase (periplasmic, n-C18:1), encoded by WP_066881392.1 or WP_066887302.1.
- Cardiolipin (tetraoctadec-11-enoyl, n-C18:1) + H2O → H+ + 1,2-dioctadec-11-enoyl-sn-glycerol 3-phosphate + Phosphatidylglycerol (dioctadec-11-enoyl, n-C18:1) in the periplasm. Cardiolipin hydrolase (periplasm, n-C18:1), no gene assigned.
- H2O + 1,2-dioctadec-11-enoyl-sn-glycerol 3-phosphate → 1,2-Diacyl-sn-glycerol (dioctadec-11-enoyl, n-C18:1) + Phosphate in the periplasm. Phosphatidate phosphatase (periplasmic, n-C18:1), no gene assigned.
- H2O + 1,2-dioctadec-11-enoyl-sn-glycerol 3-phosphate → 2-octadec-11-enoyl-sn-glycerol 3-phosphate + Octadecenoate (n-C18:1) in the periplasm. Phospholipase A1 (phosphatidate, n-C18:1) (periplasm), no gene assigned.
- H2O + Phosphatidylglycerol (dioctadec-11-enoyl, n-C18:1) → 2-Acyl-sn-glycero-3-phosphoglycerol (n-C18:1) + H+ + Octadecenoate (n-C18:1) in the periplasm. Phospholipase A1 (phosphatidylglycerol, n-C18:1) (periplasm), no gene assigned.
- H2O + Phosphatidylglycerophosphate (ditetradecanoyl, n-C14:0) → Phosphatidylglycerol (ditetradecanoyl, n-C14:0) + Phosphate in the periplasm. Phosphatidylglycerol phosphate phosphatase (periplasm, n-C14:0), encoded by WP_083518533.1.
- H2O + Phosphatidylglycerophosphate (ditetradec-7-enoyl, n-C14:1) → Phosphatidylglycerol (ditetradec-7-enoyl, n-C14:1) + Phosphate in the periplasm. Phosphatidylglycerol phosphate phosphatase (periplasm, n-C14:1), encoded by WP_083518533.1.
- H2O + Phosphatidylglycerophosphate (dihexadecanoyl, n-C16:0) → Phosphatidylglycerol (dihexadecanoyl, n-C16:0) + Phosphate in the periplasm. Phosphatidylglycerol phosphate phosphatase (periplasm, n-C16:0) (EC 3.1.3.27), encoded by WP_083518533.1.
- H2O + Phosphatidylglycerophosphate (dihexadec-9-enoyl, n-C16:1) → Phosphatidylglycerol (dihexadec-9-enoyl, n-C16:1) + Phosphate in the periplasm. Phosphatidylglycerol phosphate phosphatase (periplasm, n-C16:1) (EC 3.1.3.27), encoded by WP_083518533.1.
- H2O + Phosphatidylglycerophosphate (dioctadecanoyl, n-C18:0) → Phosphatidylglycerol (dioctadecanoyl, n-C18:0) + Phosphate in the periplasm. Phosphatidylglycerol phosphate phosphatase (periplasm, n-C18:0) (EC 3.1.3.27), encoded by WP_083518533.1.
- H2O + Phosphatidylglycerophosphate (dioctadec-11-enoyl, n-C18:1) → Phosphatidylglycerol (dioctadec-11-enoyl, n-C18:1) + Phosphate in the periplasm. Phosphatidylglycerol phosphate phosphatase (periplasm, n-C18:1) (EC 3.1.3.27), encoded by WP_083518533.1.
- H2O + Phosphatidylethanolamine (didodecanoyl, n-C12:0) → 2-Acyl-sn-glycero-3-phosphoethanolamine (n-C12:0) + Dodecanoate (n-C12:0) + H+ in the periplasm. Phospholipase A1 (phosphatidylethanolamine, n-C12:0) (periplasm), no gene assigned.
- H2O + Phosphatidylethanolamine (ditetradecanoyl, n-C14:0) → 2-Acyl-sn-glycero-3-phosphoethanolamine (n-C14:0) + H+ + Tetradecanoate (n-C14:0) in the periplasm. Phospholipase A1 (phosphatidylethanolamine, n-C14:0) (periplasm), no gene assigned.
- H2O + Phosphatidylethanolamine (ditetradec-7-enoyl, n-C14:1) → 2-Acyl-sn-glycero-3-phosphoethanolamine (n-C14:1) + H+ + Tetradecenoate (n-C14:1) in the periplasm. Phospholipase A1 (phosphatidylethanolamine, n-C14:1) (periplasm), no gene assigned.
- H2O + Phosphatidylethanolamine (dihexadecanoyl, n-C16:0) → 2-Acyl-sn-glycero-3-phosphoethanolamine (n-C16:0) + H+ + Hexadecanoate (n-C16:0) in the periplasm. Phospholipase A1 (phosphatidylethanolamine, n-C16:0) (periplasm) (EC 3.1.1.32), no gene assigned.
- H2O + Phosphatidylethanolamine (dihexadec-9enoyl, n-C16:1) → 2-Acyl-sn-glycero-3-phosphoethanolamine (n-C16:1) + H+ + Hexadecenoate (n-C16:1) in the periplasm. Phospholipase A1 (phosphatidylethanolamine, n-C16:1) (periplasm), no gene assigned.
- H2O + Phosphatidylethanolamine (dioctadecanoyl, n-C18:0) → 2-Acyl-sn-glycero-3-phosphoethanolamine (n-C18:0) + H+ + Octadecanoate (n-C18:0) in the periplasm. Phospholipase A1 (phosphatidylethanolamine, n-C18:0) (periplasm) (EC 3.1.1.32), no gene assigned.
- H2O + Phosphatidylethanolamine (dioctadec-11-enoyl, n-C18:1) → 2-Acyl-sn-glycero-3-phosphoethanolamine (n-C18:1) + H+ + Octadecenoate (n-C18:1) in the periplasm. Phospholipase A1 (phosphatidylethanolamine, n-C18:1) (periplasm), no gene assigned.

Genes: WP_066880123.1, WP_066883615.1, WP_066883607.1, WP_066885195.1, WP_066881016.1, WP_066881392.1, WP_066887302.1, WP_066883378.1, WP_066879145.1, WP_066881177.1, WP_066883953.1, WP_066879678.1, WP_083518533.1, WP_066882533.1, WP_066882628.1, WP_066880762.1